A KEGG organism pathway
Organism: Periplaneta americana (American cockroach) (Eukaryotes > Animals > Insects > other Insecta)
The steps and any description are KEGG's general ones. This genome's genes are matched to them by orthology.

[Interactions and regulation (reference wiring, genes placed by orthology)]
  Gbeta76C/138703140 [GNAQ]/138703280 [GNAQ] activates Plc21C/138710977 [PLCB]/138711219 [PLCB].
  Plc21C/138710977 [PLCB]/138711219 [PLCB] activates Diacylglycerol and D-myo-Inositol 1,4,5-trisphosphate.
  Arachidonate activates 138709307 [TRPC4].
  Calcium cation acts indirectly on 138709307 [TRPC4].

[Genes]
  138703140: guanine nucleotide-binding protein G(q) subunit alpha isoform X1 [K04634]
  138703280: guanine nucleotide-binding protein subunit alpha-14-like [K04634]
  Gbeta76C (138705871): (RefSeq) guanine nucleotide-binding protein subunit beta-2 [K07972]
  Plc21C (138706415): (RefSeq) 1-phosphatidylinositol 4,5-bisphosphate phosphodiesterase classes I and II isoform X1 [K05858; EC 3.1.4.11]
  138710977: 1-phosphatidylinositol 4,5-bisphosphate phosphodiesterase-like isoform X1 [K05858; EC 3.1.4.11]
  138711219: 1-phosphatidylinositol 4,5-bisphosphate phosphodiesterase-like isoform X1 [K05858; EC 3.1.4.11]
  138709307: transient receptor potential protein-like [K04967]

This pathway is Phototransduction - fly - Periplaneta americana (American cockroach).
KEGG pathway pame04745
Class: Organismal Systems > Sensory system
